Organism: Melampsora larici-populina 98AG31. Proteins placed by automatic annotation (unreviewed entries).

Sub-pathway: S-adenosyl-L-methionine from L-methionine
Step 1 of 1: methionine adenosyltransferase (EC 2.5.1.6). Genes: MELLADRAFT_45179 (F4S1Z9)
  L-methionine + ATP + H2O = S-adenosyl-L-methionine + phosphate + diphosphate [RHEA:21080]

Not placed at a step:
Other members. Genes: MELLADRAFT_32508 (F4R315), MELLADRAFT_86688 (F4R316), MELLADRAFT_90437 (F4RWX8)

Pathway: S-adenosyl-L-methionine biosynthesis (amino-acid biosynthesis) in Melampsora larici-populina 98AG31.
